One subsystem of Haecon_GEMv03_fromWorm (haecon-GEM), a genome-scale metabolic model of Haemonchus contortus: 13 reactions and 18 genes.

1. L-tryptophan,tetrahydrobiopterin:oxygen oxidoreductase(5-hydroxylating), EC 1.14.16.4
   O2 + tetrahydrobiopterin + tryptophan => 4alpha-hydroxytetrahydrobiopterin + 5-hydroxy-L-tryptophan  (cytosol)
   Genes: V3C99_013415

2. 5-Hydroxy-L-tryptophan decarboxy-lyase, EC 4.1.1.28
   5-hydroxy-L-tryptophan + H+ => CO2 + serotonin  (cytosol)
   Genes: V3C99_003093 or V3C99_010875
   Evidence: PMID 11513473

3. MAR04554
   6-hydroxy-1,2,3,4-tetrahydro-beta-carboline + H2O <=> formaldehyde + serotonin  (cytosol)
   Evidence: PMID 8891913

4. S-Adenosyl-L-methionine:amine N-methyltransferase, EC 2.1.1.49
   SAM + serotonin => H+ + N-methylserotonin + SAH  (cytosol)
   Genes: V3C99_002738

5. S-Adenosyl-L-methionine:amine N-methyltransferase, EC 2.1.1.49
   N-methylserotonin + SAM <=> bufotenine + 2 H+ + SAH  (cytosol)
   Genes: V3C99_002738

6. 5-Hydroxytryptamine:oxygen oxidoreductase(deaminating)(flavin-containing), EC 1.4.3.4
   H2O + O2 + serotonin => 5-hydroxyindoleacetaldehyde + H+ + H2O2 + NH3  (cytosol)
   Genes: V3C99_006043 or V3C99_006060

7. 5-Hydroxyindoleacetaldehyde:NAD+ oxidoreductase, EC 1.2.1.3
   5-hydroxyindoleacetaldehyde + H2O + NAD+ => 5-hydroxyindoleacetate + 2 H+ + NADH  (cytosol)
   Genes: V3C99_000187 or V3C99_001712 or V3C99_013685 or V3C99_013686 or V3C99_016653
   Evidence: PMID 8155713, 8605195

8. 5-hydroxyindoleacetaldehyde:oxygen oxidoreductase, EC 1.2.3.1
   5-hydroxyindoleacetaldehyde + H2O + O2 => 5-hydroxyindoleacetate + H+ + H2O2  (cytosol)
   Genes: V3C99_007776
   Evidence: PMID 11569919, 16143537

9. MAR04561, EC 1.1.1.1
   5-hydroxyindoleacetaldehyde + H+ + NADPH <=> 5-hydroxytryptophol + NADP+  (cytosol)
   Genes: V3C99_015227 or V3C99_016776
   Evidence: PMID 10336614

10. MAR04549, EC 2.8.2.-
   6-hydroxymelatonin-sulfate + H+ <=> 6-hydroxymelatonin + sulfite  (cytosol)
   Genes: V3C99_007526 or V3C99_012297 or V3C99_016452 or V3C99_019170

11. MAR04551
   2 formyl-N-acetyl-5-methoxykynurenamine + H2O2 => CO2 + formate + H+ + 2 N-acetyl-5-methoxykynuramine  (cytosol)
   Evidence: PMID 12044950

12. MAR04553
   cyclic-3-hydroxymelatonin + H2O <=> hydroxide + melatonin radical  (cytosol)
   Evidence: PMID 12044950

13. MAR04552
   hydroxide + melatonin <=> melatonin radical  (cytosol)
   Evidence: PMID 12044950

Subsystem: Serotonin and melatonin biosynthesis